Organism: Glycine max
Source: MapMan bin assignment (PLAZA 5.0)

Protein factor (2):
- LOC100791549 (U4/U6.U5 small nuclear ribonucleoprotein 27 kDa protein)
- LOC100804021 (U4/U6.U5 small nuclear ribonucleoprotein 27 kDa protein)

Protein factor (2):
LOC100527057, LOC100795833

Protein factor (3):
LOC100802774 LOC100797535 LOC100812519

Protein factor (2):
LOC100792529, LOC100792642

MapMan bin: RNA processing > pre-mRNA splicing > U2-type-intron-specific major spliceosome > U4/U6 U5 small nuclear ribonucleoprotein particle (snRNP)
Identifier: 16.2.1.5
Parent bin: RNA processing > pre-mRNA splicing > U2-type-intron-specific major spliceosome
Child terms with annotated genes: RNA processing > pre-mRNA splicing > U2-type-intron-specific major spliceosome > U4/U6 U5 small nuclear ribonucleoprotein particle (snRNP) > protein factor (snRNP27) (2); RNA processing > pre-mRNA splicing > U2-type-intron-specific major spliceosome > U4/U6 U5 small nuclear ribonucleoprotein particle (snRNP) > protein factor (SNU23) (2); RNA processing > pre-mRNA splicing > U2-type-intron-specific major spliceosome > U4/U6 U5 small nuclear ribonucleoprotein particle (snRNP) > protein factor (PRPF3) (3); RNA processing > pre-mRNA splicing > U2-type-intron-specific major spliceosome > U4/U6 U5 small nuclear ribonucleoprotein particle (snRNP) > protein factor (USP39) (2)
